One subsystem of EMBL GEMs Fervidobacterium pennivorans DSM 9078, a genome-scale metabolic model of Fervidobacterium pennivorans DSM 9078: 9 reactions and 5 genes.
The model file names no subsystems; reactions are grouped by the subsystem or pathway that their identifiers have in BiGG, VMH, KEGG or MetaCyc, so a group may be only a fragment of its pathway.

reaction | equation | compartment | EC | gene rule | PMID
Fatty acid biosynthesis (n-C10:0) | Acetoacetyl-ACP + 11 H+ + 3 Malonyl-[acyl-carrier protein] + 8 NADPH -> 3 Acyl carrier protein + 3 CO2 + Decanoyl-ACP (n-C10:0ACP) + 4 H2O + 8 NADP+ | cytosol | - | WP_014450840.1 and WP_014451442.1 and WP_014451443.1 and WP_014451444.1 and WP_014451445.1 | -
Fatty acid biosynthesis (n-C12:0) | Decanoyl-ACP (n-C10:0ACP) + 3 H+ + Malonyl-[acyl-carrier protein] + 2 NADPH -> Acyl carrier protein + CO2 + Dodecanoyl-ACP (n-C12:0ACP) + H2O + 2 NADP+ | cytosol | - | WP_014450840.1 and WP_014451442.1 and WP_014451443.1 and WP_014451444.1 and WP_014451445.1 | -
Fatty acid biosynthesis (n-C14:0) | Dodecanoyl-ACP (n-C12:0ACP) + 3 H+ + Malonyl-[acyl-carrier protein] + 2 NADPH -> Acyl carrier protein + CO2 + H2O + Myristoyl-ACP (n-C14:0ACP) + 2 NADP+ | cytosol | - | WP_014450840.1 and WP_014451442.1 and WP_014451443.1 and WP_014451444.1 and WP_014451445.1 | -
Fatty acid biosynthesis (n-C16:0) | 3 H+ + Malonyl-[acyl-carrier protein] + Myristoyl-ACP (n-C14:0ACP) + 2 NADPH -> Acyl carrier protein + CO2 + H2O + 2 NADP+ + Palmitoyl-ACP (n-C16:0ACP) | cytosol | - | WP_014450840.1 and WP_014451442.1 and WP_014451443.1 and WP_014451444.1 and WP_014451445.1 | -
Fatty acid biosynthesis (n-C18:0) | 3 H+ + Malonyl-[acyl-carrier protein] + 2 NADPH + Palmitoyl-ACP (n-C16:0ACP) -> Acyl carrier protein + CO2 + H2O + 2 NADP+ + Octadecanoyl-ACP (n-C18:0ACP) | cytosol | - | WP_014450840.1 and WP_014451442.1 and WP_014451443.1 and WP_014451444.1 and WP_014451445.1 | -
Fatty acid biosynthesis (n-C20:0) | 3 H+ + Malonyl-[acyl-carrier protein] + 2 NADPH + Octadecanoyl-ACP (n-C18:0ACP) -> Acyl carrier protein + CO2 + H2O + 2 NADP+ + Eicosanoyl-ACP (n-C20:0) | cytosol | - | WP_014450840.1 and WP_014451442.1 and WP_014451443.1 and WP_014451444.1 and WP_014451445.1 | -
Fatty acid biosynthesis (n-C18:1) | 2 H+ + Malonyl-[acyl-carrier protein] + NADPH + Palmitoyl-ACP (n-C16:0ACP) -> Acyl carrier protein + CO2 + H2O + NADP+ + Cis-octadec-11-enoyl-[acyl-carrier protein] (n-C18:1) | cytosol | - | WP_014450840.1 and WP_014451442.1 and WP_014451443.1 and WP_014451444.1 and WP_014451445.1 | -
Fatty acid biosynthesis (n-C16:1) | 2 H+ + Malonyl-[acyl-carrier protein] + Myristoyl-ACP (n-C14:0ACP) + NADPH -> Acyl carrier protein + CO2 + H2O + Cis-hexadec-9-enoyl-[acyl-carrier protein] (n-C16:1) + NADP+ | cytosol | - | WP_014450840.1 and WP_014451442.1 and WP_014451443.1 and WP_014451444.1 and WP_014451445.1 | -
Fatty acid biosynthesis (n-C14:1) | Dodecanoyl-ACP (n-C12:0ACP) + 2 H+ + Malonyl-[acyl-carrier protein] + NADPH -> Acyl carrier protein + CO2 + H2O + NADP+ + Cis-tetradec-7-enoyl-[acyl-carrier protein] (n-C14:1) | cytosol | - | WP_014450840.1 and WP_014451442.1 and WP_014451443.1 and WP_014451444.1 and WP_014451445.1 | -

Genes: WP_014450840.1, WP_014451442.1, WP_014451443.1, WP_014451444.1, WP_014451445.1

Subsystem: Fatty acid synthesis